MapMan bin: Protein modification > cysteine disulfide formation > chloroplast > protein disulfide isomerase (LQY1)
Species: Calamus simplicifolius
Database: MapMan bin assignment (PLAZA 5.0)
Identifier: 18.12.2.2
Parent bin: Protein modification > cysteine disulfide formation > chloroplast

Genes assigned to this bin (1):
- CALSI_Maker00045444
